ecModel (Yeast-Species-GEMs, ec_Lachancea_thermotolerans_GEM): Fatty acid metabolism
Organism: Lachancea thermotolerans
143 reactions and 18 genes.

1. acetyl-CoA C-acyltransferase (palmitoyl-CoA) (r_0100), EC 2.3.1.16
   3-oxooctadecanoyl-CoA + coenzyme A → acetyl-CoA + palmitoyl-CoA  (peroxisome)
   Genes: C5DH19_LACTC

2. acyl-CoA oxidase (hexadecanoyl-CoA) (r_0123), EC 1.3.3.6
   oxygen + palmitoyl-CoA → hexadec-2-enoyl-CoA + hydrogen peroxide  (peroxisome)
   Genes: C5DLM7_LACTC

3. fatty-acid--CoA ligase (hexadecanoate) (reversible) (r_0402_REV), EC 6.2.1.3
   AMP + diphosphate + palmitoyl-CoA → ATP + coenzyme A + palmitate  (peroxisome)
   Genes: C5DJ63_LACTC

4. fatty-acid--CoA ligase (hexadecanoate) (r_0402), EC 6.2.1.3
   ATP + coenzyme A + palmitate → AMP + diphosphate + palmitoyl-CoA  (peroxisome)
   Genes: C5DJ63_LACTC

5. acetyl-CoA C-acyltransferase (tetracosanoyl-CoA) (r_0101), EC 2.3.1.16
   3-oxohexacosanoyl-CoA + coenzyme A → acetyl-CoA + tetracosanoyl-CoA  (peroxisome)
   Genes: C5DH19_LACTC

6. acyl-CoA oxidase (tetracosanoyl-CoA) (r_2241), EC 1.3.3.6
   oxygen + tetracosanoyl-CoA → hydrogen peroxide + trans-tetracos-2-enoyl-CoA  (peroxisome)
   Genes: C5DLM7_LACTC

7. acetyl-CoA C-acyltransferase (myristoyl-CoA) (r_0102), EC 2.3.1.16
   3-oxopalmitoyl-CoA + coenzyme A → acetyl-CoA + myristoyl-CoA  (peroxisome)
   Genes: C5DH19_LACTC

8. acyl-CoA oxidase (tetradecanoyl-CoA) (r_0125), EC 1.3.3.6
   myristoyl-CoA + oxygen → hydrogen peroxide + trans-tetradec-2-enoyl-CoA  (peroxisome)
   Genes: C5DLM7_LACTC

9. fatty-acid--CoA ligase (tetradecanoate) (reversible) (r_0412_REV), EC 6.2.1.3
   AMP + diphosphate + myristoyl-CoA → ATP + coenzyme A + myristate  (peroxisome)
   Genes: C5DJ63_LACTC

10. fatty-acid--CoA ligase (tetradecanoate) (r_0412), EC 6.2.1.3
   ATP + coenzyme A + myristate → AMP + diphosphate + myristoyl-CoA  (peroxisome)
   Genes: C5DJ63_LACTC

11. acetyl-CoA C-acyltransferase (lauroyl-CoA) (r_0105), EC 2.3.1.16
   3-oxotetradecanoyl-CoA + coenzyme A → acetyl-CoA + lauroyl-CoA  (peroxisome)
   Genes: C5DH19_LACTC

12. acyl-CoA oxidase (dodecanoyl-CoA) (r_0121), EC 1.3.3.6
   lauroyl-CoA + oxygen → hydrogen peroxide + trans-dodec-2-enoyl-CoA  (peroxisome)
   Genes: C5DLM7_LACTC

13. fatty-acid--CoA ligase (dodecanoate) (reversible) (r_0400_REV), EC 6.2.1.3
   AMP + diphosphate + lauroyl-CoA → ATP + coenzyme A + laurate  (peroxisome)
   Genes: C5DJ63_LACTC

14. fatty-acid--CoA ligase (dodecanoate) (r_0400), EC 6.2.1.3
   ATP + coenzyme A + laurate → AMP + diphosphate + lauroyl-CoA  (peroxisome)
   Genes: C5DJ63_LACTC

15. acetyl-CoA C-acyltransferase (octanoyl-CoA) (r_0106), EC 2.3.1.16
   3-oxodecanoyl-CoA + coenzyme A → acetyl-CoA + octanoyl-CoA  (peroxisome)
   Genes: C5DH19_LACTC

16. acyl-CoA oxidase (octanoyl-CoA) (r_2238), EC 1.3.3.6
   octanoyl-CoA + oxygen → hydrogen peroxide + trans-oct-2-enoyl-CoA  (peroxisome)
   Genes: C5DLM7_LACTC

17. fatty-acid--CoA ligase (octanoate) (reversible) (r_0410_REV), EC 6.2.1.3
   AMP + diphosphate + octanoyl-CoA → ATP + coenzyme A + octanoate  (peroxisome)
   Genes: C5DJ63_LACTC

18. fatty-acid--CoA ligase (octanoate) (r_0410), EC 6.2.1.3
   ATP + coenzyme A + octanoate → AMP + diphosphate + octanoyl-CoA  (peroxisome)
   Genes: C5DJ63_LACTC

19. acetyl-CoA C-acyltransferase (decanoyl-CoA) (r_0107), EC 2.3.1.16
   3-oxolauroyl-CoA + coenzyme A → acetyl-CoA + decanoyl-CoA  (peroxisome)
   Genes: C5DH19_LACTC

20. acyl-CoA oxidase (decanoyl-CoA) (r_0120), EC 1.3.3.6
   decanoyl-CoA + oxygen → hydrogen peroxide + trans-dec-2-enoyl-CoA  (peroxisome)
   Genes: C5DLM7_LACTC

21. fatty-acid--CoA ligase (decanoate) (reversible) (r_0399_REV), EC 6.2.1.3
   AMP + decanoyl-CoA + diphosphate → ATP + coenzyme A + decanoate  (peroxisome)
   Genes: C5DJ63_LACTC

22. fatty-acid--CoA ligase (decanoate) (r_0399), EC 6.2.1.3
   ATP + coenzyme A + decanoate → AMP + decanoyl-CoA + diphosphate  (peroxisome)
   Genes: C5DJ63_LACTC

23. acyl-CoA oxidase (hexacosanoyl-CoA) (r_0122), EC 1.3.3.6
   hexacosanoyl-CoA + oxygen → hydrogen peroxide + trans-hexacos-2-enoyl-CoA  (peroxisome)
   Genes: C5DLM7_LACTC

24. 3-oxoacyl-ACP reductase (3-hydroxybutanoyl-ACP) (r_2145), EC 1.1.1.100
   H+ + NADPH + acetoacetyl-ACP → NADP(+) + 3-hydroxybutanoyl-ACP  (mitochondrion)
   Genes: C5DGU8_LACTC

25. 3-oxoacyl-ACP reductase (3-hydroxyhexanoyl-ACP) (r_2146), EC 1.1.1.100
   H+ + NADPH + 3-oxo-hexanoyl-ACP → NADP(+) + 3-hydroxyhexanoyl-ACP  (mitochondrion)
   Genes: C5DGU8_LACTC

26. 3-oxoacyl-ACP reductase (3-hydroxyoctanoyl-ACP) (r_2147), EC 1.1.1.100
   H+ + NADPH + 3-oxo-octanoyl-ACP → NADP(+) + 3-hydroxyoctanoyl-ACP  (mitochondrion)
   Genes: C5DGU8_LACTC

27. enoyl-ACP reductase (butanoyl-ACP) (r_2151), EC 1.3.1.104
   H+ + NADPH + trans-but-2-enoyl-ACP → NADP(+) + butanoyl-ACP  (mitochondrion)
   Genes: C5DEG7_LACTC

28. enoyl-ACP reductase (hexanoyl-ACP) (r_2152), EC 1.3.1.104
   H+ + NADPH + trans-hex-2-enoyl-ACP → NADP(+) + hexanoyl-ACP  (mitochondrion)
   Genes: C5DEG7_LACTC

29. enoyl-ACP reductase (octanoyl-ACP) (r_2153), EC 1.3.1.104
   H+ + NADPH + trans-oct-2-enoyl-ACP → NADP(+) + octanoyl-ACP  (mitochondrion)
   Genes: C5DEG7_LACTC

30. acetyl-CoA C-acyltransferase (acetyl-CoA) (r_2283), EC 2.3.1.16
   coenzyme A + acetoacetyl-CoA → 2 acetyl-CoA  (peroxisome)
   Genes: C5DH19_LACTC

31. acetyl-CoA C-acyltransferase (butanoyl-CoA) (r_2284), EC 2.3.1.16
   coenzyme A + 3-oxohexanoyl-CoA → acetyl-CoA + butanoyl-CoA  (peroxisome)
   Genes: C5DH19_LACTC

32. acyl-CoA oxidase (butanoyl-CoA) (r_2236), EC 1.3.3.6
   oxygen + butanoyl-CoA → hydrogen peroxide + but-2-enoyl-CoA  (peroxisome)
   Genes: C5DLM7_LACTC

33. acetyl-CoA C-acyltransferase (hexanoyl-CoA) (r_2285), EC 2.3.1.16
   coenzyme A + 3-oxooctanoyl-CoA → acetyl-CoA + hexanoyl-CoA  (peroxisome)
   Genes: C5DH19_LACTC

34. acyl-CoA oxidase (hexanoyl-CoA) (r_2237), EC 1.3.3.6
   oxygen + hexanoyl-CoA → hydrogen peroxide + trans-hex-2-enoyl-CoA  (peroxisome)
   Genes: C5DLM7_LACTC

35. acetyl-CoA C-acyltransferase (stearoyl-CoA) (r_2286), EC 2.3.1.16
   coenzyme A + 3-oxoicosanoyl-CoA → acetyl-CoA + stearoyl-CoA  (peroxisome)
   Genes: C5DH19_LACTC

36. acyl-CoA oxidase (octadecanoyl-CoA) (r_0124), EC 1.3.3.6
   oxygen + stearoyl-CoA → hydrogen peroxide + trans-octadec-2-enoyl-CoA  (peroxisome)
   Genes: C5DLM7_LACTC

37. fatty-acid--CoA ligase (octadecanoate), peroxisome (reversible) (r_2207_REV), EC 6.2.1.3
   AMP + diphosphate + stearoyl-CoA → ATP + coenzyme A + stearate  (peroxisome)
   Genes: C5DJ63_LACTC

38. fatty-acid--CoA ligase (octadecanoate), peroxisome (r_2207), EC 6.2.1.3
   ATP + coenzyme A + stearate → AMP + diphosphate + stearoyl-CoA  (peroxisome)
   Genes: C5DJ63_LACTC

39. acetyl-CoA C-acyltransferase (icosanoyl-CoA) (r_2287), EC 2.3.1.16
   coenzyme A + 3-oxodocosanoyl-CoA → acetyl-CoA + icosanoyl-CoA  (peroxisome)
   Genes: C5DH19_LACTC

40. acyl-CoA oxidase (icosanoyl-CoA) (r_2239), EC 1.3.3.6
   oxygen + icosanoyl-CoA → hydrogen peroxide + trans-icos-2-enoyl-CoA  (peroxisome)
   Genes: C5DLM7_LACTC

41. acetyl-CoA C-acyltransferase (docosanoyl-CoA) (r_2288), EC 2.3.1.16
   coenzyme A + 3-oxotetracosanoyl-CoA → acetyl-CoA + docosanoyl-CoA  (peroxisome)
   Genes: C5DH19_LACTC

42. acyl-CoA oxidase (docosanoyl-CoA) (r_2240), EC 1.3.3.6
   oxygen + docosanoyl-CoA → hydrogen peroxide + trans-docos-2-enoyl-CoA  (peroxisome)
   Genes: C5DLM7_LACTC

43. acetyl-CoA C-acyltransferase (cis-tetradec-7-enoyl-CoA) (r_2289), EC 2.3.1.16
   coenzyme A + 3-oxo-cis-hexadec-9-enoyl-CoA → acetyl-CoA + cis-tetradec-7-enoyl-CoA  (peroxisome)
   Genes: C5DH19_LACTC

44. acyl-CoA oxidase (cis-tetradec-7-enoyl-CoA) (r_2243), EC 1.3.3.6
   oxygen + cis-tetradec-7-enoyl-CoA → hydrogen peroxide + trans-2,cis-7-tetradecadienoyl-CoA  (peroxisome)
   Genes: C5DLM7_LACTC

45. acetyl-CoA C-acyltransferase (cis-dodec-5-enoyl-CoA) (r_2290), EC 2.3.1.16
   coenzyme A + 3-oxo-cis-tetradec-7-enoyl-CoA → acetyl-CoA + cis-dodec-5-enoyl-CoA  (peroxisome)
   Genes: C5DH19_LACTC

46. acyl-CoA oxidase (cis-dodec-5-enoyl-CoA) (r_2244), EC 1.3.3.6
   oxygen + cis-dodec-5-enoyl-CoA → hydrogen peroxide + trans-2,cis-5-dodecadienoyl-CoA  (peroxisome)
   Genes: C5DLM7_LACTC

47. acetyl-CoA C-acyltransferase (cis-dec-3-enoyl-CoA) (r_2291), EC 2.3.1.16
   coenzyme A + 3-oxo-cis-dodec-5-enoyl-CoA → acetyl-CoA + cis-dec-3-enoyl-CoA  (peroxisome)
   Genes: C5DH19_LACTC

48. acetyl-CoA C-acyltransferase (cis-hexadec-7-enoyl-CoA) (r_2292), EC 2.3.1.16
   coenzyme A + 3-oxo-cis-octadec-9-enoyl-CoA → acetyl-CoA + cis-hexadec-7-enoyl-CoA  (peroxisome)
   Genes: C5DH19_LACTC

49. acyl-CoA oxidase (cis-hexadec-7-enoyl-CoA) (r_2246), EC 1.3.3.6
   oxygen + cis-hexadec-7-enoyl-CoA → hydrogen peroxide + trans-2,cis-7-hexadecadienoyl-CoA  (peroxisome)
   Genes: C5DLM7_LACTC

50. acetyl-CoA C-acyltransferase (cis-tetradec-5-enoyl-CoA) (r_2293), EC 2.3.1.16
   coenzyme A + 3-oxo-cis-hexadec-7-enoyl-CoA → acetyl-CoA + cis-tetradec-5-enoyl-CoA  (peroxisome)
   Genes: C5DH19_LACTC

51. acyl-CoA oxidase (cis-tetradec-5-enoyl-CoA) (r_2247), EC 1.3.3.6
   oxygen + cis-tetradec-5-enoyl-CoA → hydrogen peroxide + trans-2,cis-5-tetradecadienoyl-CoA  (peroxisome)
   Genes: C5DLM7_LACTC

52. acetyl-CoA C-acyltransferase (cis-dodec-3-enoyl-CoA) (r_2294), EC 2.3.1.16
   coenzyme A + 3-oxo-cis-tetradec-5-enoyl-CoA → acetyl-CoA + cis-dodec-3-enoyl-CoA  (peroxisome)
   Genes: C5DH19_LACTC

53. B-ketoacyl-CoA reductase ((S)-3-hydroxytetradecanoyl-CoA) (No1) (r_2161No1)
   H+ [endoplasmic reticulum membrane] + 3-oxotetradecanoyl-CoA [endoplasmic reticulum membrane] + NADPH [endoplasmic reticulum membrane] + 2.3641e-06 prot_C5DIE6 [cytoplasm] → NADP(+) [endoplasmic reticulum membrane] + (S)-3-hydroxytetradecanoyl-CoA [endoplasmic reticulum membrane]
   Genes: C5DIE6_LACTC

54. B-hydroxyacyl-CoA dehydratase (trans-tetradec-2-enoyl-CoA) (No1) (r_2168No1)
   (S)-3-hydroxytetradecanoyl-CoA [endoplasmic reticulum membrane] + 1.382e-10 prot_C5DG93 [cytoplasm] → H2O [endoplasmic reticulum membrane] + trans-tetradec-2-enoyl-CoA [endoplasmic reticulum membrane]
   Genes: C5DG93_LACTC

55. trans-2-enoyl-CoA reductase (n-C14:0CoA) (r_2175), EC 1.3.1.93
   H+ + NADPH + trans-tetradec-2-enoyl-CoA → myristoyl-CoA + NADP(+)  (endoplasmic reticulum membrane)
   Genes: C5DIX6_LACTC

56. fatty-acid--CoA ligase (tetradecanoate), ER membrane (reversible) (r_2195_REV), EC 6.2.1.3
   myristoyl-CoA + AMP + diphosphate → coenzyme A + ATP + myristate  (endoplasmic reticulum membrane)
   Genes: C5DIN6_LACTC

57. fatty-acid--CoA ligase (tetradecanoate), ER membrane (r_2195), EC 6.2.1.3
   coenzyme A + ATP + myristate → myristoyl-CoA + AMP + diphosphate  (endoplasmic reticulum membrane)
   Genes: C5DIN6_LACTC

58. B-hydroxyacyl-CoA dehydratase (trans-tetradec-2-enoyl-CoA) (reversible) (No1) (r_2168_REVNo1)
   H2O [endoplasmic reticulum membrane] + trans-tetradec-2-enoyl-CoA [endoplasmic reticulum membrane] + 1.382e-10 prot_C5DG93 [cytoplasm] → (S)-3-hydroxytetradecanoyl-CoA [endoplasmic reticulum membrane]
   Genes: C5DG93_LACTC

59. B-ketoacyl-CoA reductase ((S)-3-hydroxypalmitoyl-CoA) (No1) (r_2162No1)
   H+ [endoplasmic reticulum membrane] + 3-oxopalmitoyl-CoA [endoplasmic reticulum membrane] + NADPH [endoplasmic reticulum membrane] + 2.3641e-06 prot_C5DIE6 [cytoplasm] → NADP(+) [endoplasmic reticulum membrane] + (S)-3-hydroxypalmitoyl-CoA [endoplasmic reticulum membrane]
   Genes: C5DIE6_LACTC

60. B-hydroxyacyl-CoA dehydratase (trans-hexadec-2-enoyl-CoA) (No1) (r_2169No1)
   (S)-3-hydroxypalmitoyl-CoA [endoplasmic reticulum membrane] + 1.382e-10 prot_C5DG93 [cytoplasm] → H2O [endoplasmic reticulum membrane] + trans-hexadec-2-enoyl-CoA [endoplasmic reticulum membrane]
   Genes: C5DG93_LACTC

61. trans-2-enoyl-CoA reductase (n-C16:0CoA) (r_2176), EC 1.3.1.93
   H+ + NADPH + trans-hexadec-2-enoyl-CoA → palmitoyl-CoA + NADP(+)  (endoplasmic reticulum membrane)
   Genes: C5DIX6_LACTC

62. fatty-acid--CoA ligase (hexadecanoate), ER membrane (reversible) (r_2196_REV), EC 6.2.1.3
   palmitoyl-CoA + AMP + diphosphate → coenzyme A + ATP + palmitate  (endoplasmic reticulum membrane)
   Genes: C5DIN6_LACTC

63. fatty-acid--CoA ligase (hexadecanoate), ER membrane (r_2196), EC 6.2.1.3
   coenzyme A + ATP + palmitate → palmitoyl-CoA + AMP + diphosphate  (endoplasmic reticulum membrane)
   Genes: C5DIN6_LACTC

64. elongase II (3-oxooctadecanoyl-CoA) (No1) (r_2156No1)
   malonyl-CoA [endoplasmic reticulum membrane] + H+ [endoplasmic reticulum membrane] + palmitoyl-CoA [endoplasmic reticulum membrane] + 3.8052e-05 prot_C5DKD4 [cytoplasm] → carbon dioxide [endoplasmic reticulum membrane] + coenzyme A [endoplasmic reticulum membrane] + 3-oxooctadecanoyl-CoA [endoplasmic reticulum membrane]
   Genes: C5DKD4_LACTC

65. B-ketoacyl-CoA reductase (3-hydroxyoctadecanoyl-CoA) (No1) (r_2163No1)
   H+ [endoplasmic reticulum membrane] + 3-oxooctadecanoyl-CoA [endoplasmic reticulum membrane] + NADPH [endoplasmic reticulum membrane] + 2.3641e-06 prot_C5DIE6 [cytoplasm] → NADP(+) [endoplasmic reticulum membrane] + 3-hydroxyoctadecanoyl-CoA [endoplasmic reticulum membrane]
   Genes: C5DIE6_LACTC

66. B-hydroxyacyl-CoA dehydratase (trans-octadec-2-enoyl-CoA) (No1) (r_2170No1)
   3-hydroxyoctadecanoyl-CoA [endoplasmic reticulum membrane] + 1.382e-10 prot_C5DG93 [cytoplasm] → H2O [endoplasmic reticulum membrane] + trans-octadec-2-enoyl-CoA [endoplasmic reticulum membrane]
   Genes: C5DG93_LACTC

67. trans-2-enoyl-CoA reductase (n-C18:0CoA) (r_2177), EC 1.3.1.93
   H+ + NADPH + trans-octadec-2-enoyl-CoA → stearoyl-CoA + NADP(+)  (endoplasmic reticulum membrane)
   Genes: C5DIX6_LACTC

68. fatty-acid--CoA ligase (octadecanoate), ER membrane (reversible) (r_2198_REV), EC 6.2.1.3
   stearoyl-CoA + AMP + diphosphate → coenzyme A + ATP + stearate  (endoplasmic reticulum membrane)
   Genes: C5DIN6_LACTC

69. fatty-acid--CoA ligase (octadecanoate), ER membrane (r_2198), EC 6.2.1.3
   coenzyme A + ATP + stearate → stearoyl-CoA + AMP + diphosphate  (endoplasmic reticulum membrane)
   Genes: C5DIN6_LACTC

70. elongase II or III (3-oxoicosanoyl-CoA) (arm) (arm_r_2157)
   malonyl-CoA + H+ + stearoyl-CoA → pmet_r_2157  (endoplasmic reticulum membrane)
   Genes: C5DKD4_LACTC or C5DFA8_LACTC

71. elongase II or III (3-oxoicosanoyl-CoA) (No1) (r_2157No1)
   3.8052e-05 prot_C5DKD4 [cytoplasm] + pmet_r_2157 [endoplasmic reticulum membrane] → carbon dioxide [endoplasmic reticulum membrane] + coenzyme A [endoplasmic reticulum membrane] + 3-oxoicosanoyl-CoA [endoplasmic reticulum membrane]
   Genes: C5DKD4_LACTC

72. B-ketoacyl-CoA reductase (3-hydroxyicosanoyl-CoA) (No1) (r_2164No1)
   H+ [endoplasmic reticulum membrane] + 3-oxoicosanoyl-CoA [endoplasmic reticulum membrane] + NADPH [endoplasmic reticulum membrane] + 2.3641e-06 prot_C5DIE6 [cytoplasm] → NADP(+) [endoplasmic reticulum membrane] + 3-hydroxyicosanoyl-CoA [endoplasmic reticulum membrane]
   Genes: C5DIE6_LACTC

73. B-hydroxyacyl-CoA dehydratase (trans-icos-2-enoyl-CoA) (No1) (r_2171No1)
   3-hydroxyicosanoyl-CoA [endoplasmic reticulum membrane] + 1.382e-10 prot_C5DG93 [cytoplasm] → H2O [endoplasmic reticulum membrane] + trans-icos-2-enoyl-CoA [endoplasmic reticulum membrane]
   Genes: C5DG93_LACTC

74. trans-2-enoyl-CoA reductase (n-C20:0CoA) (r_2178), EC 1.3.1.93
   H+ + NADPH + trans-icos-2-enoyl-CoA → icosanoyl-CoA + NADP(+)  (endoplasmic reticulum membrane)
   Genes: C5DIX6_LACTC

75. elongase II or III (3-oxodocosanoyl-CoA) (arm) (arm_r_2158)
   malonyl-CoA + H+ + icosanoyl-CoA → pmet_r_2158  (endoplasmic reticulum membrane)
   Genes: C5DKD4_LACTC or C5DFA8_LACTC

76. elongase II or III (3-oxodocosanoyl-CoA) (No1) (r_2158No1)
   3.8052e-05 prot_C5DKD4 [cytoplasm] + pmet_r_2158 [endoplasmic reticulum membrane] → carbon dioxide [endoplasmic reticulum membrane] + coenzyme A [endoplasmic reticulum membrane] + 3-oxodocosanoyl-CoA [endoplasmic reticulum membrane]
   Genes: C5DKD4_LACTC

77. B-ketoacyl-CoA reductase (3-hydroxydocosanoyl-CoA) (No1) (r_2165No1)
   H+ [endoplasmic reticulum membrane] + 3-oxodocosanoyl-CoA [endoplasmic reticulum membrane] + NADPH [endoplasmic reticulum membrane] + 2.3641e-06 prot_C5DIE6 [cytoplasm] → NADP(+) [endoplasmic reticulum membrane] + 3-hydroxydocosanoyl-CoA [endoplasmic reticulum membrane]
   Genes: C5DIE6_LACTC

78. B-hydroxyacyl-CoA dehydratase (trans-docos-2-enoyl-CoA) (No1) (r_2172No1)
   3-hydroxydocosanoyl-CoA [endoplasmic reticulum membrane] + 1.382e-10 prot_C5DG93 [cytoplasm] → H2O [endoplasmic reticulum membrane] + trans-docos-2-enoyl-CoA [endoplasmic reticulum membrane]
   Genes: C5DG93_LACTC

79. trans-2-enoyl-CoA reductase (n-C22:0CoA) (r_2179), EC 1.3.1.93
   H+ + NADPH + trans-docos-2-enoyl-CoA → docosanoyl-CoA + NADP(+)  (endoplasmic reticulum membrane)
   Genes: C5DIX6_LACTC

80. elongase II or III (3-oxotetracosanoyl-CoA) (arm) (arm_r_2159)
   malonyl-CoA + H+ + docosanoyl-CoA → pmet_r_2159  (endoplasmic reticulum membrane)
   Genes: C5DKD4_LACTC or C5DFA8_LACTC

81. elongase II or III (3-oxotetracosanoyl-CoA) (No1) (r_2159No1)
   3.8052e-05 prot_C5DKD4 [cytoplasm] + pmet_r_2159 [endoplasmic reticulum membrane] → carbon dioxide [endoplasmic reticulum membrane] + coenzyme A [endoplasmic reticulum membrane] + 3-oxotetracosanoyl-CoA [endoplasmic reticulum membrane]
   Genes: C5DKD4_LACTC

82. B-ketoacyl-CoA reductase (3-hydroxytetracosanoyl-CoA) (No1) (r_2166No1)
   H+ [endoplasmic reticulum membrane] + 3-oxotetracosanoyl-CoA [endoplasmic reticulum membrane] + NADPH [endoplasmic reticulum membrane] + 2.3641e-06 prot_C5DIE6 [cytoplasm] → NADP(+) [endoplasmic reticulum membrane] + 3-hydroxytetracosanoyl-CoA [endoplasmic reticulum membrane]
   Genes: C5DIE6_LACTC

83. B-hydroxyacyl-CoA dehydratase (trans-tetracos-2-enoyl-CoA) (No1) (r_2173No1)
   3-hydroxytetracosanoyl-CoA [endoplasmic reticulum membrane] + 1.382e-10 prot_C5DG93 [cytoplasm] → H2O [endoplasmic reticulum membrane] + trans-tetracos-2-enoyl-CoA [endoplasmic reticulum membrane]
   Genes: C5DG93_LACTC

84. trans-2-enoyl-CoA reductase (n-C24:0CoA) (r_2180), EC 1.3.1.93
   H+ + NADPH + trans-tetracos-2-enoyl-CoA → tetracosanoyl-CoA + NADP(+)  (endoplasmic reticulum membrane)
   Genes: C5DIX6_LACTC

85. elongase III (3-oxohexacosanoyl-CoA) (No1) (r_2160No1)
   malonyl-CoA [endoplasmic reticulum membrane] + H+ [endoplasmic reticulum membrane] + tetracosanoyl-CoA [endoplasmic reticulum membrane] + 3.8052e-05 prot_C5DFA8 [cytoplasm] → carbon dioxide [endoplasmic reticulum membrane] + coenzyme A [endoplasmic reticulum membrane] + 3-oxohexacosanoyl-CoA [endoplasmic reticulum membrane]
   Genes: C5DFA8_LACTC

86. B-ketoacyl-CoA reductase ((S)-3-hydroxyhexacosanoyl-CoA) (No1) (r_2167No1)
   H+ [endoplasmic reticulum membrane] + 3-oxohexacosanoyl-CoA [endoplasmic reticulum membrane] + NADPH [endoplasmic reticulum membrane] + 2.3641e-06 prot_C5DIE6 [cytoplasm] → NADP(+) [endoplasmic reticulum membrane] + (S)-3-hydroxyhexacosanoyl-CoA [endoplasmic reticulum membrane]
   Genes: C5DIE6_LACTC

87. B-hydroxyacyl-CoA dehydratase (trans-hexacos-2-enoyl-CoA) (No1) (r_2174No1)
   (S)-3-hydroxyhexacosanoyl-CoA [endoplasmic reticulum membrane] + 1.382e-10 prot_C5DG93 [cytoplasm] → H2O [endoplasmic reticulum membrane] + trans-hexacos-2-enoyl-CoA [endoplasmic reticulum membrane]
   Genes: C5DG93_LACTC

88. trans-2-enoyl-CoA reductase (n-C26:0CoA) (r_2181), EC 1.3.1.93
   H+ + NADPH + trans-hexacos-2-enoyl-CoA → NADP(+) + hexacosanoyl-CoA  (endoplasmic reticulum membrane)
   Genes: C5DIX6_LACTC

89. B-hydroxyacyl-CoA dehydratase (trans-hexacos-2-enoyl-CoA) (reversible) (No1) (r_2174_REVNo1)
   H2O [endoplasmic reticulum membrane] + trans-hexacos-2-enoyl-CoA [endoplasmic reticulum membrane] + 1.382e-10 prot_C5DG93 [cytoplasm] → (S)-3-hydroxyhexacosanoyl-CoA [endoplasmic reticulum membrane]
   Genes: C5DG93_LACTC

90. B-hydroxyacyl-CoA dehydratase (trans-tetracos-2-enoyl-CoA) (reversible) (No1) (r_2173_REVNo1)
   H2O [endoplasmic reticulum membrane] + trans-tetracos-2-enoyl-CoA [endoplasmic reticulum membrane] + 1.382e-10 prot_C5DG93 [cytoplasm] → 3-hydroxytetracosanoyl-CoA [endoplasmic reticulum membrane]
   Genes: C5DG93_LACTC

91. elongase II or III (3-oxotetracosanoyl-CoA) (No2) (r_2159No2)
   3.8052e-05 prot_C5DFA8 [cytoplasm] + pmet_r_2159 [endoplasmic reticulum membrane] → carbon dioxide [endoplasmic reticulum membrane] + coenzyme A [endoplasmic reticulum membrane] + 3-oxotetracosanoyl-CoA [endoplasmic reticulum membrane]
   Genes: C5DFA8_LACTC

92. B-hydroxyacyl-CoA dehydratase (trans-docos-2-enoyl-CoA) (reversible) (No1) (r_2172_REVNo1)
   H2O [endoplasmic reticulum membrane] + trans-docos-2-enoyl-CoA [endoplasmic reticulum membrane] + 1.382e-10 prot_C5DG93 [cytoplasm] → 3-hydroxydocosanoyl-CoA [endoplasmic reticulum membrane]
   Genes: C5DG93_LACTC

93. elongase II or III (3-oxodocosanoyl-CoA) (No2) (r_2158No2)
   3.8052e-05 prot_C5DFA8 [cytoplasm] + pmet_r_2158 [endoplasmic reticulum membrane] → carbon dioxide [endoplasmic reticulum membrane] + coenzyme A [endoplasmic reticulum membrane] + 3-oxodocosanoyl-CoA [endoplasmic reticulum membrane]
   Genes: C5DFA8_LACTC

94. B-hydroxyacyl-CoA dehydratase (trans-icos-2-enoyl-CoA) (reversible) (No1) (r_2171_REVNo1)
   H2O [endoplasmic reticulum membrane] + trans-icos-2-enoyl-CoA [endoplasmic reticulum membrane] + 1.382e-10 prot_C5DG93 [cytoplasm] → 3-hydroxyicosanoyl-CoA [endoplasmic reticulum membrane]
   Genes: C5DG93_LACTC

95. elongase II or III (3-oxoicosanoyl-CoA) (No2) (r_2157No2)
   pmet_r_2157 [endoplasmic reticulum membrane] + 3.8052e-05 prot_C5DFA8 [cytoplasm] → carbon dioxide [endoplasmic reticulum membrane] + coenzyme A [endoplasmic reticulum membrane] + 3-oxoicosanoyl-CoA [endoplasmic reticulum membrane]
   Genes: C5DFA8_LACTC

96. stearoyl-CoA desaturase (n-C18:0CoA -> n-C18:1CoA), ER membrane (No1) (r_2183No1)
   H+ [endoplasmic reticulum membrane] + stearoyl-CoA [endoplasmic reticulum membrane] + oxygen [endoplasmic reticulum membrane] + NADH [endoplasmic reticulum membrane] + 0.00079365 prot_C5E2Q2 [cytoplasm] → 2 H2O [endoplasmic reticulum membrane] + NAD [endoplasmic reticulum membrane] + oleoyl-CoA [endoplasmic reticulum membrane]
   Genes: C5E2Q2_LACTC

97. fatty-acid--CoA ligase (octadecenoate), ER membrane (reversible) (r_2199_REV), EC 6.2.1.3
   oleoyl-CoA + AMP + diphosphate → coenzyme A + ATP + oleate  (endoplasmic reticulum membrane)
   Genes: C5DIN6_LACTC

98. fatty-acid--CoA ligase (octadecenoate), ER membrane (r_2199), EC 6.2.1.3
   coenzyme A + ATP + oleate → oleoyl-CoA + AMP + diphosphate  (endoplasmic reticulum membrane)
   Genes: C5DIN6_LACTC

99. B-hydroxyacyl-CoA dehydratase (trans-octadec-2-enoyl-CoA) (reversible) (No1) (r_2170_REVNo1)
   H2O [endoplasmic reticulum membrane] + trans-octadec-2-enoyl-CoA [endoplasmic reticulum membrane] + 1.382e-10 prot_C5DG93 [cytoplasm] → 3-hydroxyoctadecanoyl-CoA [endoplasmic reticulum membrane]
   Genes: C5DG93_LACTC

100. palmitoyl-CoA desaturase (n-C16:0CoA -> n-C16:1CoA), ER membrane (No1) (r_2182No1)
   H+ [endoplasmic reticulum membrane] + palmitoyl-CoA [endoplasmic reticulum membrane] + oxygen [endoplasmic reticulum membrane] + NADH [endoplasmic reticulum membrane] + 0.00055556 prot_C5E2Q2 [cytoplasm] → 2 H2O [endoplasmic reticulum membrane] + palmitoleoyl-CoA(4-) [endoplasmic reticulum membrane] + NAD [endoplasmic reticulum membrane]
   Genes: C5E2Q2_LACTC

101. fatty-acid--CoA ligase (hexadecenoate), ER membrane (reversible) (r_2197_REV), EC 6.2.1.3
   palmitoleoyl-CoA(4-) + AMP + diphosphate → coenzyme A + ATP + palmitoleate  (endoplasmic reticulum membrane)
   Genes: C5DIN6_LACTC

102. fatty-acid--CoA ligase (hexadecenoate), ER membrane (r_2197), EC 6.2.1.3
   coenzyme A + ATP + palmitoleate → palmitoleoyl-CoA(4-) + AMP + diphosphate  (endoplasmic reticulum membrane)
   Genes: C5DIN6_LACTC

103. B-hydroxyacyl-CoA dehydratase (trans-hexadec-2-enoyl-CoA) (reversible) (No1) (r_2169_REVNo1)
   H2O [endoplasmic reticulum membrane] + trans-hexadec-2-enoyl-CoA [endoplasmic reticulum membrane] + 1.382e-10 prot_C5DG93 [cytoplasm] → (S)-3-hydroxypalmitoyl-CoA [endoplasmic reticulum membrane]
   Genes: C5DG93_LACTC

104. acetyl-CoA C-acetyltransferase (r_0103), EC 2.3.1.9
   2 acetyl-CoA → acetoacetyl-CoA + coenzyme A  (cytoplasm)
   Genes: C5DIB4_LACTC

105. acetyl-CoA C-acetyltransferase (reversible) (r_0103_REV), EC 2.3.1.9
   acetoacetyl-CoA + coenzyme A → 2 acetyl-CoA  (cytoplasm)
   Genes: C5DIB4_LACTC

106. acetyl-CoA carboxylase, reaction (r_0109), EC 6.3.4.14
   acetyl-CoA + ATP + bicarbonate → ADP + H+ + malonyl-CoA + phosphate  (cytoplasm)
   Genes: C5E244_LACTC and C5DBX3_LACTC

107. fatty-acyl-CoA synthase (n-C16:0CoA) (arm) (arm_r_2140)
   acetyl-CoA + 21 H+ + 7 malonyl-CoA + 14 NADPH → pmet_r_2140  (cytoplasm)
   Genes: (C5DFH2_LACTC and C5DMJ8_LACTC) or (C5DFH2_LACTC and C5E297_LACTC)

108. fatty-acyl-CoA synthase (n-C16:0CoA) (No1) (r_2140No1)
   pmet_r_2140 + 2.3148e-06 prot_C5DFH2 + 2.3148e-06 prot_C5DMJ8 → 7 carbon dioxide + 7 coenzyme A + 7 H2O + 14 NADP(+) + palmitoyl-CoA  (cytoplasm)
   Genes: C5DFH2_LACTC and C5DMJ8_LACTC

109. fatty-acyl-CoA synthase (n-C16:0CoA) (No2) (r_2140No2)
   pmet_r_2140 + 2.3148e-06 prot_C5DFH2 + 2.3148e-06 prot_C5E297 → 7 carbon dioxide + 7 coenzyme A + 7 H2O + 14 NADP(+) + palmitoyl-CoA  (cytoplasm)
   Genes: C5DFH2_LACTC and C5E297_LACTC

110. fatty-acyl-CoA synthase (n-C18:0CoA) (arm) (arm_r_2141)
   acetyl-CoA + 24 H+ + 8 malonyl-CoA + 16 NADPH → pmet_r_2141  (cytoplasm)
   Genes: (C5DFH2_LACTC and C5DMJ8_LACTC) or (C5DFH2_LACTC and C5E297_LACTC)

111. fatty-acyl-CoA synthase (n-C18:0CoA) (No1) (r_2141No1)
   2.3148e-06 prot_C5DFH2 + 2.3148e-06 prot_C5DMJ8 + pmet_r_2141 → 8 carbon dioxide + 8 coenzyme A + 8 H2O + 16 NADP(+) + stearoyl-CoA  (cytoplasm)
   Genes: C5DFH2_LACTC and C5DMJ8_LACTC

112. fatty-acyl-CoA synthase (n-C18:0CoA) (No2) (r_2141No2)
   2.3148e-06 prot_C5DFH2 + 2.3148e-06 prot_C5E297 + pmet_r_2141 → 8 carbon dioxide + 8 coenzyme A + 8 H2O + 16 NADP(+) + stearoyl-CoA  (cytoplasm)
   Genes: C5DFH2_LACTC and C5E297_LACTC

113. acetyl-CoA C-acetyltransferase (r_0104), EC 2.3.1.9
   2 acetyl-CoA → acetoacetyl-CoA + coenzyme A  (mitochondrion)
   Genes: C5DIB4_LACTC

114. acetyl-CoA C-acetyltransferase (reversible) (r_0104_REV), EC 2.3.1.9
   acetoacetyl-CoA + coenzyme A → 2 acetyl-CoA  (mitochondrion)
   Genes: C5DIB4_LACTC

115. acetyl-Coa carboxylase (r_0108), EC 6.3.4.14, 6.4.1.2
   acetyl-CoA + ATP + bicarbonate → ADP + H+ + malonyl-CoA + phosphate  (mitochondrion)
   Genes: C5DBX3_LACTC

116. fatty-acid--CoA ligase (dodecanoate), ER membrane (r_2194), EC 6.2.1.3
   coenzyme A + ATP + laurate → lauroyl-CoA + AMP + diphosphate  (endoplasmic reticulum membrane)
   Genes: C5DIN6_LACTC

117. fatty-acid--CoA ligase (dodecanoate), ER membrane (reversible) (r_2194_REV), EC 6.2.1.3
   lauroyl-CoA + AMP + diphosphate → coenzyme A + ATP + laurate  (endoplasmic reticulum membrane)
   Genes: C5DIN6_LACTC

118. fatty-acid--CoA ligase (dodecanoate), lipid particle (r_2200), EC 6.2.1.3
   coenzyme A + ATP + laurate → diphosphate + AMP + lauroyl-CoA  (lipid particle)
   Genes: C5DIN6_LACTC

119. fatty-acid--CoA ligase (dodecanoate), lipid particle (reversible) (r_2200_REV), EC 6.2.1.3
   diphosphate + AMP + lauroyl-CoA → coenzyme A + ATP + laurate  (lipid particle)
   Genes: C5DIN6_LACTC

120. fatty-acid--CoA ligase (tetradecanoate), lipid particle (r_2201), EC 6.2.1.3
   coenzyme A + ATP + myristate → diphosphate + AMP + myristoyl-CoA  (lipid particle)
   Genes: C5DIN6_LACTC

121. fatty-acid--CoA ligase (tetradecanoate), lipid particle (reversible) (r_2201_REV), EC 6.2.1.3
   diphosphate + AMP + myristoyl-CoA → coenzyme A + ATP + myristate  (lipid particle)
   Genes: C5DIN6_LACTC

122. fatty-acid--CoA ligase (hexadecanoate), lipid particle (r_2202), EC 6.2.1.3
   coenzyme A + ATP + palmitate → diphosphate + AMP + palmitoyl-CoA  (lipid particle)
   Genes: C5DIN6_LACTC

123. fatty-acid--CoA ligase (hexadecanoate), lipid particle (reversible) (r_2202_REV), EC 6.2.1.3
   diphosphate + AMP + palmitoyl-CoA → coenzyme A + ATP + palmitate  (lipid particle)
   Genes: C5DIN6_LACTC

124. fatty-acid--CoA ligase (hexadecenoate), lipid particle (r_2203), EC 6.2.1.3
   coenzyme A + ATP + palmitoleate → diphosphate + AMP + palmitoleoyl-CoA(4-)  (lipid particle)
   Genes: C5DIN6_LACTC

125. fatty-acid--CoA ligase (hexadecenoate), lipid particle (reversible) (r_2203_REV), EC 6.2.1.3
   diphosphate + AMP + palmitoleoyl-CoA(4-) → coenzyme A + ATP + palmitoleate  (lipid particle)
   Genes: C5DIN6_LACTC

126. fatty-acid--CoA ligase (octadecanoate), lipid particle (r_2204), EC 6.2.1.3
   coenzyme A + ATP + stearate → diphosphate + AMP + stearoyl-CoA  (lipid particle)
   Genes: C5DIN6_LACTC

127. fatty-acid--CoA ligase (octadecanoate), lipid particle (reversible) (r_2204_REV), EC 6.2.1.3
   diphosphate + AMP + stearoyl-CoA → coenzyme A + ATP + stearate  (lipid particle)
   Genes: C5DIN6_LACTC

128. fatty-acid--CoA ligase (octadecenoate), lipid particle (r_2205), EC 6.2.1.3
   coenzyme A + ATP + oleate → diphosphate + AMP + oleoyl-CoA  (lipid particle)
   Genes: C5DIN6_LACTC

129. fatty-acid--CoA ligase (octadecenoate), lipid particle (reversible) (r_2205_REV), EC 6.2.1.3
   diphosphate + AMP + oleoyl-CoA → coenzyme A + ATP + oleate  (lipid particle)
   Genes: C5DIN6_LACTC

130. fatty-acid--CoA ligase (hexadecenoate), peroxisome (r_2206), EC 6.2.1.3
   ATP + coenzyme A + palmitoleate → AMP + diphosphate + palmitoleoyl-CoA(4-)  (peroxisome)
   Genes: C5DJ63_LACTC

131. acyl-CoA oxidase (palmitoleoyl-CoA) (r_2242), EC 1.3.3.6
   oxygen + palmitoleoyl-CoA(4-) → hydrogen peroxide + trans-2,cis-9-hexadecadienoyl-CoA  (peroxisome)
   Genes: C5DLM7_LACTC

132. fatty-acid--CoA ligase (hexadecenoate), peroxisome (reversible) (r_2206_REV), EC 6.2.1.3
   AMP + diphosphate + palmitoleoyl-CoA(4-) → ATP + coenzyme A + palmitoleate  (peroxisome)
   Genes: C5DJ63_LACTC

133. fatty-acid--CoA ligase (octadecenoate), peroxisome (r_2208), EC 6.2.1.3
   ATP + coenzyme A + oleate → AMP + diphosphate + oleoyl-CoA  (peroxisome)
   Genes: C5DJ63_LACTC

134. acyl-CoA oxidase (oleoyl-CoA) (r_2245), EC 1.3.3.6
   oleoyl-CoA + oxygen → hydrogen peroxide + trans-2,cis-9-octadecadienoyl-CoA  (peroxisome)
   Genes: C5DLM7_LACTC

135. fatty-acid--CoA ligase (octadecenoate), peroxisome (reversible) (r_2208_REV), EC 6.2.1.3
   AMP + diphosphate + oleoyl-CoA → ATP + coenzyme A + oleate  (peroxisome)
   Genes: C5DJ63_LACTC

136. fatty-acid--CoA ligase (arachidate), cell envelope (r_2209), EC 6.2.1.3
   ATP + coenzyme A + arachidate → AMP + diphosphate + icosanoyl-CoA  (cell envelope)
   Genes: C5DIN6_LACTC

137. fatty-acid--CoA ligase (arachidate), cell envelope (reversible) (r_2209_REV), EC 6.2.1.3
   AMP + diphosphate + icosanoyl-CoA → ATP + coenzyme A + arachidate  (cell envelope)
   Genes: C5DIN6_LACTC

138. fatty-acid--CoA ligase (behenate), cell envelope (r_2210), EC 6.2.1.3
   ATP + coenzyme A + behenate → AMP + diphosphate + docosanoyl-CoA  (cell envelope)
   Genes: C5DIN6_LACTC

139. fatty-acid--CoA ligase (behenate), cell envelope (reversible) (r_2210_REV), EC 6.2.1.3
   AMP + diphosphate + docosanoyl-CoA → ATP + coenzyme A + behenate  (cell envelope)
   Genes: C5DIN6_LACTC

140. fatty-acid--CoA ligase (lignoceric acid), cell envelope (r_2211), EC 6.2.1.3
   ATP + coenzyme A + lignoceric acid → AMP + diphosphate + tetracosanoyl-CoA  (cell envelope)
   Genes: C5DIN6_LACTC

141. fatty-acid--CoA ligase (lignoceric acid), cell envelope (reversible) (r_2211_REV), EC 6.2.1.3
   AMP + diphosphate + tetracosanoyl-CoA → ATP + coenzyme A + lignoceric acid  (cell envelope)
   Genes: C5DIN6_LACTC

142. fatty-acid--CoA ligase (cerotic acid), cell envelope (r_2212), EC 6.2.1.3
   ATP + coenzyme A + cerotic acid → AMP + diphosphate + hexacosanoyl-CoA  (cell envelope)
   Genes: C5DIN6_LACTC

143. fatty-acid--CoA ligase (cerotic acid), cell envelope (reversible) (r_2212_REV), EC 6.2.1.3
   AMP + diphosphate + hexacosanoyl-CoA → ATP + coenzyme A + cerotic acid  (cell envelope)
   Genes: C5DIN6_LACTC

Genes: C5DH19_LACTC, C5DIB4_LACTC, C5DBX3_LACTC, C5E244_LACTC, C5DLM7_LACTC, C5DJ63_LACTC, C5DGU8_LACTC, C5DEG7_LACTC, C5DIX6_LACTC, C5DIN6_LACTC, C5DFH2_LACTC, C5DMJ8_LACTC, C5E297_LACTC, C5DKD4_LACTC, C5DFA8_LACTC, C5DIE6_LACTC, C5DG93_LACTC, C5E2Q2_LACTC